CTP biosynthesis via de novo pathway in Aerococcus viridans

Class: Pyrimidine metabolism. Proteins placed by automatic annotation (unreviewed entries).

Sub-pathway: UDP from UMP (UMPK route)
Step 1 of 1: UMP kinase (EC 2.7.4.22). Genes: pyrH (CJ191_00975, A0A2N6UFM5)
  UMP + ATP = UDP + ADP [RHEA:24400]

Sub-pathway: CTP from UDP
Step 2 of 2: CTP synthase (glutamine hydrolyzing) (EC 6.3.4.2). Genes: pyrG (CJ191_04405, A0A2N6UE88)
  UTP + L-glutamine + ATP + H2O = CTP + L-glutamate + ADP + phosphate + 2 H(+) [RHEA:26426]
  L-glutamine + H2O = L-glutamate + NH4(+) [RHEA:15889]
  UTP + NH4(+) + ATP = CTP + ADP + phosphate + 2 H(+) [RHEA:16597]
